Organism: Malus domestica
Source: MapMan bin assignment (PLAZA 5.0)

Genes assigned to this bin (2):
- MD05G1134500
- MD10G1139600

MapMan bin: Cell cycle organisation > germline development > male germ cell division > regulatory factor (DAZ)
Identifier: 13.7.1.2
Parent bin: Cell cycle organisation > germline development > male germ cell division
